MapMan bin: Secondary metabolism > phenolics > flavonoid biosynthesis > anthocyanidins > leucoanthocyanidin reductase
Species: Triticum turgidum
Database: MapMan bin assignment (PLAZA 5.0)
Identifier: 9.2.2.10.4
Parent bin: Secondary metabolism > phenolics > flavonoid biosynthesis > anthocyanidins

Genes assigned to this bin (2):
- TRITD4Bv1G132600
- TRITD4Av1G037940
